lncRNA-mediated mechanisms of therapeutic resistance
Sus scrofa pathway, WikiPathways WP3672
This pathway was inferred from Homo sapiens pathway WP3672.gpml (WP3672_r123394) with a 100.0% conversion rate.
Classified as: cancer pathway; long non-coding RNA pathway; hepatocellular carcinoma; antineoplastic drug pathway

LncRNA-mediated mechanisms of therapeutic resistance. Mechanisms of tumor cell resistance to chemotherapy or hypoxia involving lncRNA include modulation of drug transporters and elimination, survival signaling pathways, cell cycle progression and DNA repair, sensitization to apoptosis, and modulation of intercellular communication mediated by extracellular vesicles.

This pathway is based on Fig 6 from Parasramka et al: http://www.ncbi.nlm.nih.gov/pubmed/27013343

Proteins on this pathway have targeted assays available via the [https://assays.cancer.gov/available_assays?wp_id=WP3672 CPTAC Assay Portal]

Interactions (the order is not curated; it follows the arrows of the diagram):
1. AK126698 RNA -| MRUL RNA
2. MRUL RNA -> P-gp (ABCB1)
3. P-gp (ABCB1) -> Impaired drug expulsion (dashed line)
4. P-gp (ABCB1) -> Drug-resistant cancer cells
5. UCA1 RNA -> WNT6
6. HOTAIR RNA -| CDKN1A
7. CDKN1A -> [G0/G1 cell cycle arrest]
8. MEG3 RNA -| TP53
9. MEG3 RNA -> BCL2L1
10. linc-VLDLR RNA -> EV linc-VLDLR RNA
11. linc-RoR RNA -> EV linc-RoR RNA
12. (BCL2L1, TP53) -> [Cell proliferation] (dashed line)
13. (BCL2L1, TP53) -| [Apoptosis] (dashed line)
14. Transporter expression -> Cell survival
15. HIF1A -> Cell survival

Genes and proteins (14): WNT6, HIF1A, MEG3, linc-RoR, HOTAIR, AK126698, linc-VLDLR, UCA1, ABCB1, BCL2L1, TP53, CDKN1A, EV linc-RoR, EV linc-VLDLR

Linked pathways: G0/G1 cell cycle arrest; Apoptosis; Cell proliferation
Diagram labels: Chemotherapy; Hypoxia; HCC cells; EVs; Recipient cells
References:
- Parasramka MA et al. (2016) Long non-coding RNAs as novel targets for therapy in hepatocellular carcinoma. Pharmacol Ther. PMID 27013343